Organism: Candidatus Cryosericum terrychapinii. Proteins placed by automatic annotation (unreviewed entries).

Sub-pathway: S-adenosyl-L-methionine from L-methionine
Step 1 of 1: methionine adenosyltransferase (EC 2.5.1.6). Genes: metK (SMC7_03375, A0A398D1Z7)
  L-methionine + ATP + H2O = S-adenosyl-L-methionine + phosphate + diphosphate [RHEA:21080]

Pathway: S-adenosyl-L-methionine biosynthesis (amino-acid biosynthesis) in Candidatus Cryosericum terrychapinii.
